A KEGG organism pathway
Organism: Ignisphaera aggregans (Prokaryotes > Archaea > Thermoproteota > Ignisphaera)
Genes are placed on KEGG's reference pathway by orthology. The organism may not use every step.

Genes
Igag_0909: glycoside hydrolase family 1 [K01190; EC 3.2.1.23]
Igag_0940: glycoside hydrolase family 1 [K01190; EC 3.2.1.23]
Igag_0404: Glycoside hydrolase, family 20, catalytic core [K12373; EC 3.2.1.52]
Igag_1033: Alpha-L-fucosidase [K01206; EC 3.2.1.51]

This pathway is Other glycan degradation - Ignisphaera aggregans.
KEGG pathway iag00511
Class: Metabolism > Glycan biosynthesis and metabolism
